Organism: Chlamydomonas reinhardtii
Source: MapMan bin assignment (PLAZA 5.0)

Genes assigned to this bin (1):
- CHLRE_06g304100v5 (uncharacterized protein)

MapMan bin: Cytoskeleton organisation > microfilament network > actin organisation > regulator protein (CAP1)
Identifier: 20.2.3.2
Parent bin: Cytoskeleton organisation > microfilament network > actin organisation
